Organism: Homo sapiens

Components:
1. PRAMEF12 (PRAME family member 12, UniProt O95522)
2. PRAMEF8 (PRAME family member 8, UniProt Q5VWM4)

hu.MAP: huMAP3_01417.1
Evidence: machine learning method evidence used in automatic assertion (ECO:0008004)

Complex: Predicted complex PRAMEF12-PRAMEF8
Complex Portal accession: CPX-15557